KEGG_ZINC_FINGER_CCHC_DOMAIN-CONTAINING_PROTEIN_8
Populus trichocarpa, PlantGSEA

zinc finger CCHC domain-containing protein 8

Genes (2):
- Potri.017G111300
- Potri.004G104400
